Organism: Mus musculus (translated from human by orthology)
Evidence: text mining, prediction, high-throughput screens or automatic expansion of pathway diagrams; not curated as such by hand

Text-mined or predicted regulation:
Mapk14 (Mitogen-activated protein kinase 14) acts on [this gene product] [NetworKIN; PMID 17570479]
Transcription factors without a cited paper, each regulates transcription of [this gene product]: Adnp, Atf7, Bcl11a, Bcl6, Bhlhe22, Bhlhe40, Brf2, Crem, E2f6, Ebf1, Elf1, Epas1, Erg, Esrra, Etv1, Foxk2, Foxm1, Gabpa, Gata1, Gm28047, Gtf2b, Hinfp, Hsf1, Irf4, Kdm5b, Klf1, Klf4, Klf5, Klf9, Maf, Max, Mbd1, Mef2a, Meis1, Meis2, Mxi1, Myb, Myc, Mycn, Myod1, Neurod1, Nfatc1, Nfe2l2, Nfkb2, Nfya, Nfyb, Nr2f1, Nr4a1, Pax5, Pbx2, Pknox1, Prdm14, Rbpj, Rela, Runx1, Runx2, Smad1, Snai2, Sox6, Sp1, Stat5b, Tbx21, Tcf12, Terf1, Terf2, Tfap4, Thap1, Tp53, Tp73, Usf1, Usf2, Yy1, Zeb1, Zfp384, Zkscan1, Znf143, Znf207, Znf24, Znf263, Znf750 [ReMap, DoRothEA confidence D]; Arid3a, Batf, Fli1, Ikzf1, Lyl1, Nfe2, Nfkb1, Runx3, Stat5a, Tcf3, Tead4, Vdr [ARACNe-GTEx, ReMap, DoRothEA confidence C]; Cebpa, E2f4, Esr1, Fos, Foxa1, Foxp1, Gata2, Gata3, Hnf4a [PAZAR, DoRothEA confidence D]; Ctcf [ENCODE-proximal, PAZAR, ReMap, DoRothEA confidence B]; Egr1 [HOCOMOCO, PAZAR, ReMap, DoRothEA confidence B]; Ets1, Spi1 [ARACNe-GTEx, PAZAR, ReMap, DoRothEA confidence B]; Maz [HOCOMOCO, ReMap, DoRothEA confidence C]; Mitf, Stat1, Tal1, Tfap2c [PAZAR, ReMap, DoRothEA confidence B]; Pou5f1 [HOCOMOCO, JASPAR, ReMap, DoRothEA confidence C]
Phosphorylation at Ser437 by Mapk14 [KEA; PMID 17570479]

Target: Stk10
Identifier: O55098
Protein name: Serine/threonine-protein kinase 10